Organism: Nitrobacter vulgaris. Proteins placed by automatic annotation (unreviewed entries).

Sub-pathway: isopentenyl diphosphate from 1-deoxy-D-xylulose 5-phosphate
Step 1 of 6: 1-deoxy-D-xylulose-5-phosphate reductoisomerase (EC 1.1.1.267). Genes: dxr (B2M20_08660, A0A1V4HZP4)
  2-C-methyl-D-erythritol 4-phosphate + NADP(+) = 1-deoxy-D-xylulose 5-phosphate + NADPH + H(+) [RHEA:13717]
Step 3 of 6: 4-(cytidine 5'-diphospho)-2-C-methyl-D-erythritol kinase (EC 2.7.1.148). Genes: ispE (B2M20_13890, A0A1V4HWT3)
  4-CDP-2-C-methyl-D-erythritol + ATP = 4-CDP-2-C-methyl-D-erythritol 2-phosphate + ADP + H(+) [RHEA:18437]
Step 4 of 6: 2-C-methyl-D-erythritol 2,4-cyclodiphosphate synthase (EC 4.6.1.12); 2-C-methyl-D-erythritol 4-phosphate cytidylyltransferase (EC 2.7.7.60). Genes: ispDF (B2M20_07230, A0A1V4HZQ3)
  4-CDP-2-C-methyl-D-erythritol 2-phosphate = 2-C-methyl-D-erythritol 2,4-cyclic diphosphate + CMP [RHEA:23864]
  2-C-methyl-D-erythritol 4-phosphate + CTP + H(+) = 4-CDP-2-C-methyl-D-erythritol + diphosphate [RHEA:13429]
Step 5 of 6: (E)-4-hydroxy-3-methylbut-2-enyl-diphosphate synthase (flavodoxin) (EC 1.17.7.3). Genes: ispG (B2M20_03160, A0A1V4I1P2)
  (2E)-4-hydroxy-3-methylbut-2-enyl diphosphate + oxidized [flavodoxin] + H2O + 2 H(+) = 2-C-methyl-D-erythritol 2,4-cyclic diphosphate + reduced [flavodoxin] [RHEA:43604]
Step 6 of 6: 4-hydroxy-3-methylbut-2-enyl diphosphate reductase (EC 1.17.7.4). Genes: ispH (B2M20_12140, A0A1V4HX25)
  isopentenyl diphosphate + 2 oxidized [2Fe-2S]-[ferredoxin] + H2O = (2E)-4-hydroxy-3-methylbut-2-enyl diphosphate + 2 reduced [2Fe-2S]-[ferredoxin] + 2 H(+) [RHEA:24488]
  dimethylallyl diphosphate + 2 oxidized [2Fe-2S]-[ferredoxin] + H2O = (2E)-4-hydroxy-3-methylbut-2-enyl diphosphate + 2 reduced [2Fe-2S]-[ferredoxin] + 2 H(+) [RHEA:24825]
Step 6 of 6: 4-hydroxy-3-methylbut-2-enyl diphosphate reductase (EC 1.17.7.4). Genes: ispH (B2M20_17155, A0A1V4HUK4)
  dimethylallyl diphosphate + 2 oxidized [2Fe-2S]-[ferredoxin] + H2O = (2E)-4-hydroxy-3-methylbut-2-enyl diphosphate + 2 reduced [2Fe-2S]-[ferredoxin] + 2 H(+) [RHEA:24825]
  isopentenyl diphosphate + 2 oxidized [2Fe-2S]-[ferredoxin] + H2O = (2E)-4-hydroxy-3-methylbut-2-enyl diphosphate + 2 reduced [2Fe-2S]-[ferredoxin] + 2 H(+) [RHEA:24488]

Pathway: isopentenyl diphosphate biosynthesis via DXP pathway (isoprenoid biosynthesis) in Nitrobacter vulgaris.
